A KEGG organism pathway
Organism: Numida meleagris (helmeted guineafowl) (Eukaryotes > Animals > Birds > Galliformes)
Projected from a reference pathway through KEGG orthologs, so not all of it need apply to this organism.

## Genes
  110388398: collagen alpha-1(I) chain-like [K06236]
  COL1A2 (110394035): collagen alpha-2(I) chain [K06236]
  COL3A1 (110399869): collagen alpha-1(III) chain [K19720]
  110390558: collagen alpha-2(I) chain-like [K19721]
  COL5A2 (110399893): collagen alpha-2(V) chain isoform X1 [K19721]
  COL11A1 (110402455): collagen alpha-1(XI) chain isoform X1 [K19721]
  COL24A1 (110402737): collagen alpha-1(XXIV) chain isoform X1 [K19721]
  COL5A1 (110406812): collagen alpha-1(V) chain isoform X1 [K19721]
  COL27A1 (110406814): collagen alpha-1(XXVII) chain isoform X1 [K19721]
  110407044: collagen alpha-1(I) chain-like [K19721]
  110387441: collagen alpha-2(IX) chain isoform X1 [K08131]
  COL9A1 (110396978): collagen alpha-1(IX) chain [K08131]
  COL9A3 (110408071): collagen alpha-3(IX) chain [K08131]
  DCN (110400880): decorin [K04660]
  VCAN (110389814): versican core protein isoform X1 [K06793]
  ELN (110407819): elastin isoform X1 [K14211]
  COL6A6 (110394081): collagen alpha-6(VI) chain isoform X1 [K06238]
  COL6A3 (110399529): collagen alpha-3(VI) chain isoform X1 [K06238]
  COL6A2 (110399575): collagen alpha-2(VI) chain isoform X1 [K06238]
  COL6A1 (110400425): collagen alpha-1(VI) chain [K06238]
  THBS1 (110401369): thrombospondin-1 [K16857]
  COMP (110388912): cartilage oligomeric matrix protein isoform X1 [K04659]
  THBS4 (110390104): thrombospondin-4 isoform X1 [K04659]
  THBS2 (110396493): thrombospondin-2 isoform X1 [K04659]
  FBN1 (110403688): fibrillin-1 isoform X1 [K06825]
  110388750: fibrillin-2-like isoform X1 [K23342]
  FBN2 (110390038): fibrillin-2 isoform X1 [K23342]
  COL4A4 (110398034): collagen alpha-4(IV) chain isoform X1 [K06237]
  COL4A3 (110398035): collagen alpha-3(IV) chain isoform X1 [K06237]
  COL4A5 (110403266): collagen alpha-5(IV) chain isoform X1 [K06237]
  COL4A6 (110403268): collagen alpha-6(IV) chain isoform X1 [K06237]
  COL4A1 (110407454): collagen alpha-1(IV) chain isoform X1 [K06237]
  COL4A2 (110407460): collagen alpha-2(IV) chain isoform X1 [K06237]
  FBLN1 (110397132): fibulin-1 isoform X1 [K17307]
  FBLN2 (110404866): fibulin-2 isoform X1 [K17307]
  110386991: basement membrane-specific heparan sulfate proteoglycan core protein-like [K06255]
  NID1 (110396439): nidogen-1 [K06826]
  NID2 (110400998): nidogen-2 [K06826]
  FN1 (110399842): fibronectin isoform X1 [K05717]
  SDC1 (110395996): syndecan-1 [K06257]
  SDC2 (110394238): syndecan-2 [K16336]
  SDC3 (110387377): syndecan-3 isoform X1 [K16337]
  SDC4 (110408225): syndecan-4 [K16338]
  AGRN (110408569): agrin isoform X1 [K06254]
  110394139: desmoglein-2-like [K07597]
  PKP2 (110398241): plakophilin-2 [K12642]
  JUP (110388578): junction plakoglobin [K10056]
  DSP (110393856): desmoplakin isoform X1 [K10381]
  VIM (110394120): vimentin [K07606]
  DES (110399193): desmin [K07610]
  LAMA1 (110393606): laminin subunit alpha-1 isoform X1 [K05637]
  LAMA2 (110396190): laminin subunit alpha-2 isoform X1 [K05637]
  ITGA1 (110389587): integrin alpha-1 [K06480]
  ITGA2 (110389638): integrin alpha-2 isoform X1 [K06481]
  110388403: integrin alpha-3-like [K06482]
  ITGA4 (110399450): integrin alpha-4 isoform X1 [K06483]
  ITGA6 (110400360): integrin alpha-6 isoform X1 [K06485]
  ITGA7 (110391114): integrin alpha-7 [K06583]
  ITGA8 (110394492): integrin alpha-8 [K06584]
  ITGA9 (110393412): integrin alpha-9 [K06585]
  ITGA11 (110403915): integrin alpha-11 isoform X1 [K06587]
  ITGAV (110400462): integrin alpha-V [K06487]
  ITGB1 (110393676): integrin beta-1 isoform X1 [K05719]
  ITGB3 (110388544): integrin beta-3 isoform X1 [K06493]
  ITGB4 (110407291): integrin beta-4 isoform X1 [K06525]
  ITGB5 (110400372): integrin beta-5 [K06588]
  ITGB6 (110399659): integrin beta-6 [K06589]
  ITGB7 (110390876): integrin beta-7 [K06590]
  ITGB8 (110393691): integrin beta-8 isoform X1 [K06591]
  TLN1 (110389621): talin-1 isoform X1 [K06271]
  TLN2 (110403643): talin-2 isoform X1 [K06271]
  VCL (110400515): vinculin isoform X1 [K05700]
  ACTN2 (110395570): alpha-actinin-2 isoform X1 [K21073]
  110403650: actin, cytoplasmic type 5 [K05692]
  ACTB (110406159): actin, cytoplasmic 1 [K05692]
  ACTG1 (110407139): actin, cytoplasmic 2 [K05692]
  ACTG2 (110387110): actin, gamma-enteric smooth muscle [K12315]
  DAG1 (110405048): dystroglycan [K06265]
  SGCA (110388399): alpha-sarcoglycan [K12565]
  SGCE (110393371): epsilon-sarcoglycan isoform X1 [K27061]
  SGCB (110399110): beta-sarcoglycan isoform X1 [K12566]
  SGCD (110405167): delta-sarcoglycan isoform X1 [K12563]
  SGCG (110389292): gamma-sarcoglycan isoform X1 [K12564]
  SGCZ (110398238): zeta-sarcoglycan isoform X1 [K27062]
  SSPN (110396479): sarcospan [K22194]
  DMD (110404103): dystrophin isoform X1 [K10366]
  SNTA1 (110408352): alpha-1-syntrophin [K24063]
  SNTB1 (110393314): beta-1-syntrophin [K24064]
  SNTB2 (110404405): LOW QUALITY PROTEIN: beta-2-syntrophin [K24064]
  DTNA (110393528): dystrobrevin alpha isoform X1 [K26998]
  ATP1A1 (110399227): sodium/potassium-transporting ATPase subunit alpha-1 isoform X1 [K01539; EC 7.2.2.13]
  ATP1B2 (110391327): sodium/potassium-transporting ATPase subunit beta-2 [K01540]
  ATP1B3 (110397597): sodium/potassium-transporting ATPase subunit beta-3 [K01540]
  ATP1B1 (110399938): sodium/potassium-transporting ATPase subunit beta-1 [K01540]
  ATP1B4 (110403150): protein ATP1B4 [K01540]
  ANK3 (110399241): ankyrin-3 isoform X1 [K09259]
  SPTAN1 (110407072): spectrin alpha chain, non-erythrocytic 1 isoform X1 [K06114]
  SPTBN1 (110396933): spectrin beta chain, non-erythrocytic 1 isoform X1 [K06115]
  SPTBN5 (110401294): spectrin beta chain, non-erythrocytic 5 [K06115]
  CSRP1 (110388276): cysteine and glycine-rich protein 1 [K09377]
  CSRP2 (110392856): cysteine and glycine-rich protein 2 [K09377]
  CSRP3 (110401508): cysteine and glycine-rich protein 3 [K09377]
  110390918: myosin-1B-like [K24220]
  110391155: myosin-1-like [K24220]
  MYH15 (110400647): myosin-15 isoform X1 [K24220]
  110407307: myosin heavy chain, skeletal muscle, adult [K24220]
  MYH7B (110408053): myosin-7B isoform X1 [K24220]
  110391953: myosin-7-like [K17751]
  110407856: LOW QUALITY PROTEIN: myosin-7-like [K17751]
  MYH9 (110393361): myosin-9 [K10352]
  MYH11 (110406117): myosin-11 isoform X1 [K10352]
  MYH10 (110407512): myosin-10 isoform X1 [K10352]
  MYL1 (110399291): myosin light chain 1/3, skeletal muscle isoform [K05738]
  MYL3 (110394307): myosin light chain 3 [K12749]
  MYL4 (110388475): myosin light chain 4 isoform X1 [K12750]
  MYL2 (110406487): myosin regulatory light chain 2, ventricular/cardiac muscle isoform [K10351]
  MYL9 (110408206): myosin regulatory light polypeptide 9 [K12755]
  MYBPC1 (110398057): myosin-binding protein C, slow-type [K12557]
  MYBPC3 (110400979): myosin-binding protein C, cardiac-type [K12568]
  MYBPH (110388305): myosin-binding protein H [K24494]
  ACTA1 (110396788): actin, alpha skeletal muscle [K10354]
  ACTC1 (110400816): actin, alpha cardiac muscle 1 [K12314]
  110401710: actin, alpha skeletal muscle B-like [K12314]
  TNNC1 (110404770): troponin C, slow skeletal and cardiac muscles [K05865]
  TNNI1 (110388292): troponin I, slow skeletal muscle isoform X1 [K10371]
  TNNT1 (110391345): troponin T, slow skeletal muscle [K10372]
  TNNC2 (110408341): troponin C, skeletal muscle [K12042]
  TNNT3 (110401620): troponin T, fast skeletal muscle isoform X1 [K12046]
  TNNI3 (110391348): troponin I, cardiac muscle [K12044]
  TNNT2 (110388290): troponin T, cardiac muscle [K12045]
  TPM1 (110403641): tropomyosin alpha-1 chain isoform X1 [K10373]
  TPM2 (110389985): tropomyosin beta chain isoform X1 [K10374]
  TPM3 (110387959): tropomyosin alpha-3 chain isoform X1 [K09290]
  110387964: uncharacterized protein LOC110387964 [K09290]
  TPM4 (110389034): tropomyosin alpha-4 chain isoform X1 [K10375]
  110400102: titin-like [K12567; EC 2.7.11.1]
  MYOT (110405456): myotilin isoform X1 [K19875]
  TCAP (110388702): telethonin [K19879]
  SYNPO2 (110398604): synaptopodin-2 isoform X1 [K24066]
  NEB (110400244): LOW QUALITY PROTEIN: nebulin [K18267]
  MYOZ2 (110398609): myozenin-2 isoform X1 [K26050]
  MYOZ1 (110400678): myozenin-1 isoform X1 [K26050]
  MYOZ3 (110405151): myozenin-3 isoform X1 [K26050]
  PDLIM3 (110398867): PDZ and LIM domain protein 3 isoform X1 [K23353]
  PDLIM1 (110399492): PDZ and LIM domain protein 1 [K23353]
  PDLIM4 (110405404): PDZ and LIM domain protein 4 [K23353]
  CAPZA1 (110388349): F-actin-capping protein subunit alpha-1 [K10364]
  CAPZA2 (110392598): F-actin-capping protein subunit alpha-2 [K10364]
  CAPZA3 (110395908): F-actin-capping protein subunit alpha-3 [K10364]
  CAPZB (110408500): F-actin-capping protein subunit beta isoform X1 [K10365]
  XIRP1 (110394721): xin actin-binding repeat-containing protein 1 [K27381]
  NRAP (110400397): nebulin-related-anchoring protein [K24421]
  MYPN (110400198): myopalladin [K22028]
  PDLIM5 (110397720): PDZ and LIM domain protein 5 isoform X1 [K19867]
  LDB3 (110400059): LIM domain-binding protein 3 isoform X1 [K19867]
  PDLIM7 (110405112): PDZ and LIM domain protein 7 isoform X1 [K19867]
  TMOD4 (110388037): tropomodulin-4 isoform X1 [K10370]
  TMOD1 (110389488): tropomodulin-1 [K10370]
  110403736: tropomodulin-2 isoform X1 [K10370]
  TMOD3 (110403737): tropomodulin-3 [K10370]
  ZYX (110398164): LOW QUALITY PROTEIN: zyxin [K06273]
  FHL1 (110403054): four and a half LIM domains protein 1 isoform X1 [K14365]
  FHL2 (110406897): four and a half LIM domains protein 2 [K14380]
  FHL3 (110387316): four and a half LIM domains protein 3 isoform X1 [K24414]
  C5H10orf71 (110400476): uncharacterized protein C10orf71 homolog [K28413]
  LMOD1 (110388165): leiomodin-1 [K22030]
  LMOD2 (110392514): leiomodin-2 [K22030]
  LMOD3 (110404629): leiomodin-3 [K22030]
  ANKRD1 (110399990): ankyrin repeat domain-containing protein 1 [K21433]
  ANKRD2 (110400351): ankyrin repeat domain-containing protein 2 isoform X1 [K21434]
  FMNL1 (110388387): LOW QUALITY PROTEIN: formin-like protein 1 [K23957]
  FMNL2 (110400255): formin-like protein 2 isoform X1 [K23957]
  110400744: inverted formin-2-like isoform X1 [K23958]
  110401854: inverted formin-2-like [K23958]
  DAAM2 (110397045): disheveled-associated activator of morphogenesis 2 isoform X1 [K04512]
  DAAM1 (110401177): disheveled-associated activator of morphogenesis 1 [K04512]
  DIAPH2 (110403000): protein diaphanous homolog 2 isoform X1 [K05741]
  DIAPH3 (110408747): protein diaphanous homolog 3 isoform X1 [K05745]
  FMN2 (110396820): formin-2 isoform X1 [K02184]
  MYOM3 (110387296): myomesin-3 [K24495]
  MYOM1 (110394636): myomesin-1 isoform X1 [K24495]
  MYOM2 (110396773): myomesin-2 isoform X1 [K24495]
  ENO2 (110398338): gamma-enolase isoform X1 [K01689; EC 4.2.1.11]
  ENO1 (110408555): alpha-enolase [K01689; EC 4.2.1.11]
  ANK2 (110397587): ankyrin-2 isoform X1 [K09255]
  TRIM54 (110396282): tripartite motif-containing protein 54 [K10653]
  TRIM55 (110394114): tripartite motif-containing protein 55 isoform X1 [K10654]
  TRIM63 (110387266): E3 ubiquitin-protein ligase TRIM63 isoform X1 [K10655; EC 2.3.2.27]
  AMPD2 (110388060): AMP deaminase 2 [K01490; EC 3.5.4.6]
  AMPD1 (110388138): AMP deaminase 1 isoform X1 [K01490; EC 3.5.4.6]
  AMPD3 (110401594): AMP deaminase 3 isoform X1 [K01490; EC 3.5.4.6]
  OBSCN (110395132): obscurin isoform X1 [K17531; EC 2.7.11.1]
  CAPN3 (110401942): calpain-3 isoform X1 [K08573; EC 3.4.22.54]
  SYNE3 (110401037): nesprin-3 isoform X1 [K21761]
  SYNE1 (110390768): nesprin-1 isoform X1 [K19326]
  SYNE2 (110402126): nesprin-2 isoform X1 [K19346]
  SUN2 (110392699): SUN domain-containing protein 2 [K19347]
  SUN1 (110405990): SUN domain-containing protein 1 isoform X1 [K19347]
  TMEM43 (110404891): transmembrane protein 43 [K27488]
  LBR (110396037): lamin-B receptor isoform X1 [K19532; EC 1.3.1.70]
  LMNB2 (110388798): lamin-B2 [K07611]
  LMNB1 (110389929): lamin-B1 [K07611]
  110403944: lamin-L(III)-like isoform X1 [K07611]

Name of this pathway: Cytoskeleton in muscle cells - Numida meleagris (helmeted guineafowl)
KEGG pathway nmel04820
Class: Cellular Processes > Cell motility
